Pathway: One carbon pool by folate - Moraxella nasibovis
KEGG pathway mnj00670
Organism: Moraxella nasibovis (Prokaryotes > Bacteria > other Gammaproteobacteria > Moraxella)
Genes are placed on KEGG's reference pathway by orthology. The organism may not use every step.
Class: Metabolism > Metabolism of cofactors and vitamins

## Betaine biosynthesis, choline => betaine (module M00555, complete in this genome)
1) Choline => Betaine aldehyde. Choline + Acceptor <=> Betaine aldehyde + Reduced acceptor (R01025, EC 1.1.99.1). Catalysed by choline dehydrogenase: betA (LU290_01040).
2) Betaine aldehyde => Betaine. Betaine aldehyde + NAD+ + H2O <=> Betaine + NADH + 2 H+ (R02565, EC 1.2.1.8). Catalysed by betaine-aldehyde dehydrogenase: betB (LU290_01035). Alternatively: Betaine aldehyde + NADP+ + H2O <=> Betaine + NADPH + 2 H+ (R02566, EC 1.2.1.8). Catalysed by betaine-aldehyde dehydrogenase: betB.

## C1-unit interconversion, prokaryotes (module M00140, partly present)
1) Tetrahydrofolate <=> 5,10-Methylenetetrahydrofolate. 5,10-Methylenetetrahydrofolate + Glycine + H2O <=> Tetrahydrofolate + L-Serine (R00945, EC 2.1.2.1). Catalysed by glycine hydroxymethyltransferase: LU290_08530.
2) 5,10-Methylenetetrahydrofolate <=> 5,10-Methenyltetrahydrofolate. 5,10-Methylenetetrahydrofolate + NADP+ <=> 5,10-Methenyltetrahydrofolate + NADPH (R01220, EC 1.5.1.5). Catalysed by methylenetetrahydrofolate dehydrogenase (NADP+) / methenyltetrahydrofolate cyclohydrolase: folD (LU290_04110).
3) 5,10-Methenyltetrahydrofolate <=> 10-Formyltetrahydrofolate. 5,10-Methenyltetrahydrofolate + H2O <=> 10-Formyltetrahydrofolate + H+ (R01655, EC 3.5.4.9). Catalysed by methylenetetrahydrofolate dehydrogenase (NADP+) / methenyltetrahydrofolate cyclohydrolase: folD.
4) 10-Formyltetrahydrofolate <=> Tetrahydrofolate. Reaction R00943. No gene is listed for this step.

## Methionine degradation (module M00035, partly present)
1) L-Methionine => S-Adenosyl-L-methionine. Orthophosphate + Diphosphate + S-Adenosyl-L-methionine <=> ATP + L-Methionine + H2O (R00177, EC 2.5.1.6). Catalysed by S-adenosylmethionine synthetase: metK (LU290_02770).
2) S-Adenosyl-L-methionine => S-Adenosyl-L-homocysteine. Reaction R04858. No gene is listed for this step.
3) S-Adenosyl-L-homocysteine => L-Homocysteine. S-Adenosyl-L-homocysteine + H2O <=> Adenosine + L-Homocysteine (R00192, EC 3.13.2.1). Catalysed by adenosylhomocysteinase: ahcY (LU290_08180).
4) L-Serine + L-Homocysteine => L-Cystathionine. Reaction R01290. No gene is listed for this step.

## Further reactions
  Tetrahydrofolate <=> 5,10-Methylenetetrahydrofolate. [Protein]-S8-aminomethyldihydrolipoyllysine + Tetrahydrofolate <=> Dihydrolipoylprotein + 5,10-Methylenetetrahydrofolate + Ammonia (R04125, EC 2.1.2.10). Catalysed by glycine cleavage system T protein (aminomethyltransferase): gcvT (LU290_03785).
  5,10-Methylenetetrahydrofolate <=> Dihydrofolate. dUMP + 5,10-Methylenetetrahydrofolate <=> Dihydrofolate + dTMP (R02101, EC 2.1.1.45). Catalysed by thymidylate synthase: LU290_07965.
  Dihydrofolate <=> Tetrahydrofolate. Tetrahydrofolate + NAD+ <=> Dihydrofolate + NADH + H+ (R00936, EC 1.5.1.3). Catalysed by dihydrofolate reductase: LU290_07975.
  Dihydrofolate <=> Tetrahydrofolate. Tetrahydrofolate + NADP+ <=> Dihydrofolate + NADPH + H+ (R00939, EC 1.5.1.3). Catalysed by dihydrofolate reductase: LU290_07975.
  5,10-Methenyltetrahydrofolate => Folinic acid. Folinic acid <=> 5,10-Methenyltetrahydrofolate + H2O (R02300, EC 2.1.2.10). Catalysed by glycine cleavage system T protein (aminomethyltransferase): gcvT.
  Folinic acid => 5,10-Methenyltetrahydrofolate. ATP + Folinic acid + H+ <=> ADP + Orthophosphate + 5,10-Methenyltetrahydrofolate (R02301, EC 6.3.3.2). Catalysed by 5-formyltetrahydrofolate cyclo-ligase: LU290_04635.
  5,10-Methenyltetrahydrofolate => Tetrahydrofolate. 5'-Phosphoribosylglycinamide + 5,10-Methenyltetrahydrofolate + H2O <=> 5'-Phosphoribosyl-N-formylglycinamide + Tetrahydrofolate (R04326, EC 2.1.2.2). Catalysed by phosphoribosylglycinamide formyltransferase 1: purN (LU290_06755).
  10-Formyltetrahydrofolate <=> Tetrahydrofolate. 10-Formyltetrahydrofolate + 5'-Phosphoribosylglycinamide <=> Tetrahydrofolate + 5'-Phosphoribosyl-N-formylglycinamide (R04325, EC 2.1.2.2). Catalysed by phosphoribosylglycinamide formyltransferase 1: purN.
  10-Formyltetrahydrofolate <=> Tetrahydrofolate. 10-Formyltetrahydrofolate + 1-(5'-Phosphoribosyl)-5-amino-4-imidazolecarboxamide <=> Tetrahydrofolate + 1-(5'-Phosphoribosyl)-5-formamido-4-imidazolecarboxamide (R04560, EC 2.1.2.3). Catalysed by phosphoribosylaminoimidazolecarboxamide formyltransferase / IMP cyclohydrolase: purH (LU290_02380).
  Folate => Tetrahydrofolate. Tetrahydrofolate + 2 NAD+ <=> Folate + 2 NADH + 2 H+ (R00937, EC 1.5.1.3). Catalysed by dihydrofolate reductase: LU290_07975.
  Folate => Tetrahydrofolate. Tetrahydrofolate + 2 NADP+ <=> Folate + 2 NADPH + 2 H+ (R00940, EC 1.5.1.3). Catalysed by dihydrofolate reductase: LU290_07975.
  Folate <=> Dihydrofolate. Dihydrofolate + NAD+ <=> Folate + NADH + H+ (R02235, EC 1.5.1.3). Catalysed by dihydrofolate reductase: LU290_07975.
  Folate <=> Dihydrofolate. Dihydrofolate + NADP+ <=> Folate + NADPH + H+ (R02236, EC 1.5.1.3). Catalysed by dihydrofolate reductase: LU290_07975.

## Other genes on the map
  gcvP (LU290_03760): aminomethyl-transferring glycine dehydrogenase [K00281; EC 1.4.4.2]
  lpdA (LU290_00325): dihydrolipoyl dehydrogenase [K00382; EC 1.8.1.4]
  gcvH (LU290_03775): glycine cleavage system protein GcvH [K02437]

## Modules complete in this genome
  Betaine biosynthesis, choline => betaine (M00555)
  Glycine cleavage system (M00621)
